Pathway: One carbon pool by folate - Glarea lozoyensis
KEGG pathway glz00670
Organism: Glarea lozoyensis (Eukaryotes > Fungi > Ascomycetes > Leotiomycetes)
The steps and any description are KEGG's general ones. This genome's genes are matched to them by orthology.
Class: Metabolism > Metabolism of cofactors and vitamins

[C1-unit interconversion, eukaryotes (module M00141, complete in this genome)]
1) Tetrahydrofolate <=> 5,10-Methylenetetrahydrofolate. 5,10-Methylenetetrahydrofolate + Glycine + H2O <=> Tetrahydrofolate + L-Serine (R00945, EC 2.1.2.1). Catalysed by glycine hydroxymethyltransferase: GLAREA_01943, GLAREA_10556.
2) 5,10-Methylenetetrahydrofolate <=> 5,10-Methenyltetrahydrofolate. 5,10-Methylenetetrahydrofolate + NADP+ <=> 5,10-Methenyltetrahydrofolate + NADPH (R01220, EC 1.5.1.5). Catalysed by methylenetetrahydrofolate dehydrogenase (NADP+) / methenyltetrahydrofolate cyclohydrolase / formyltetrahydrofolate synthetase: GLAREA_07222. Alternatively: 5,10-Methylenetetrahydrofolate + NAD+ <=> 5,10-Methenyltetrahydrofolate + NADH (R01218, EC 1.5.1.15). Catalysed by methylenetetrahydrofolate dehydrogenase (NAD+): GLAREA_12349.
3) 5,10-Methenyltetrahydrofolate <=> 10-Formyltetrahydrofolate. 5,10-Methenyltetrahydrofolate + H2O <=> 10-Formyltetrahydrofolate + H+ (R01655, EC 3.5.4.9). Catalysed by methylenetetrahydrofolate dehydrogenase (NADP+) / methenyltetrahydrofolate cyclohydrolase / formyltetrahydrofolate synthetase: GLAREA_07222.
4) 10-Formyltetrahydrofolate <=> Tetrahydrofolate. Tetrahydrofolate + Formate + ATP <=> ADP + Orthophosphate + 10-Formyltetrahydrofolate (R00943, EC 6.3.4.3). Catalysed by methylenetetrahydrofolate dehydrogenase (NADP+) / methenyltetrahydrofolate cyclohydrolase / formyltetrahydrofolate synthetase: GLAREA_07222.

[Methionine degradation (module M00035, complete in this genome)]
1) L-Methionine => S-Adenosyl-L-methionine. Orthophosphate + Diphosphate + S-Adenosyl-L-methionine <=> ATP + L-Methionine + H2O (R00177, EC 2.5.1.6). Catalysed by S-adenosylmethionine synthetase: GLAREA_12314.
2) S-Adenosyl-L-methionine => S-Adenosyl-L-homocysteine. S-Adenosyl-L-methionine + DNA cytosine <=> S-Adenosyl-L-homocysteine + 5-Methylcytosine in DNA (R04858, EC 2.1.1.37). Catalysed by DNA (cytosine-5)-methyltransferase 1: GLAREA_02593, GLAREA_04642.
3) S-Adenosyl-L-homocysteine => L-Homocysteine. S-Adenosyl-L-homocysteine + H2O <=> Adenosine + L-Homocysteine (R00192, EC 3.13.2.1). Catalysed by adenosylhomocysteinase: GLAREA_08816.
4) L-Serine + L-Homocysteine => L-Cystathionine. L-Serine + L-Homocysteine <=> L-Cystathionine + H2O (R01290, EC 4.2.1.22). Catalysed by cystathionine beta-synthase: GLAREA_07800.

[Further reactions]
L-Cystathionine => L-Cysteine. L-Cystathionine + H2O <=> L-Cysteine + Ammonia + 2-Oxobutanoate (R01001, EC 4.4.1.1). Catalysed by cystathionine gamma-lyase: GLAREA_05647.
Betaine aldehyde => Betaine. Betaine aldehyde + NAD+ + H2O <=> Betaine + NADH + 2 H+ (R02565, EC 1.2.1.8). Catalysed by betaine-aldehyde dehydrogenase: GLAREA_00706.
Betaine aldehyde => Betaine. Betaine aldehyde + NADP+ + H2O <=> Betaine + NADPH + 2 H+ (R02566, EC 1.2.1.8). Catalysed by betaine-aldehyde dehydrogenase: GLAREA_00706.
Tetrahydrofolate <=> 5,10-Methylenetetrahydrofolate. [Protein]-S8-aminomethyldihydrolipoyllysine + Tetrahydrofolate <=> Dihydrolipoylprotein + 5,10-Methylenetetrahydrofolate + Ammonia (R04125, EC 2.1.2.10). Catalysed by glycine cleavage system T protein (aminomethyltransferase): GLAREA_07694.
5,10-Methylenetetrahydrofolate => 5-Methyltetrahydrofolate. 5-Methyltetrahydrofolate + NADP+ <=> 5,10-Methylenetetrahydrofolate + NADPH + H+ (R01224, EC 1.5.1.53). Catalysed by methylenetetrahydrofolate reductase (NADPH): GLAREA_11463, GLAREA_12614.
5,10-Methylenetetrahydrofolate <=> Dihydrofolate. dUMP + 5,10-Methylenetetrahydrofolate <=> Dihydrofolate + dTMP (R02101, EC 2.1.1.45). Catalysed by thymidylate synthase: GLAREA_02533.
Dihydrofolate <=> Tetrahydrofolate. Tetrahydrofolate + NAD+ <=> Dihydrofolate + NADH + H+ (R00936, EC 1.5.1.3). Catalysed by dihydrofolate reductase: GLAREA_06113.
Dihydrofolate <=> Tetrahydrofolate. Tetrahydrofolate + NADP+ <=> Dihydrofolate + NADPH + H+ (R00939, EC 1.5.1.3). Catalysed by dihydrofolate reductase: GLAREA_06113.
5,10-Methenyltetrahydrofolate => Folinic acid. Folinic acid <=> 5,10-Methenyltetrahydrofolate + H2O (R02300, EC 2.1.2.10). Catalysed by glycine cleavage system T protein (aminomethyltransferase): GLAREA_07694.
Folinic acid => 5,10-Methenyltetrahydrofolate. ATP + Folinic acid + H+ <=> ADP + Orthophosphate + 5,10-Methenyltetrahydrofolate (R02301, EC 6.3.3.2). Catalysed by 5-formyltetrahydrofolate cyclo-ligase: GLAREA_12602.
5,10-Methenyltetrahydrofolate => Tetrahydrofolate. 5'-Phosphoribosylglycinamide + 5,10-Methenyltetrahydrofolate + H2O <=> 5'-Phosphoribosyl-N-formylglycinamide + Tetrahydrofolate (R04326, EC 2.1.2.2). Catalysed by phosphoribosylglycinamide formyltransferase: GLAREA_11879.
10-Formyltetrahydrofolate => Tetrahydrofolate. 10-Formyltetrahydrofolate + H2O <=> Formate + Tetrahydrofolate (R00944, EC 3.5.1.10). Catalysed by formyltetrahydrofolate deformylase: GLAREA_11182.
10-Formyltetrahydrofolate <=> Tetrahydrofolate. 10-Formyltetrahydrofolate + 5'-Phosphoribosylglycinamide <=> Tetrahydrofolate + 5'-Phosphoribosyl-N-formylglycinamide (R04325, EC 2.1.2.2). Catalysed by phosphoribosylglycinamide formyltransferase: GLAREA_11879.
10-Formyltetrahydrofolate <=> Tetrahydrofolate. 10-Formyltetrahydrofolate + 1-(5'-Phosphoribosyl)-5-amino-4-imidazolecarboxamide <=> Tetrahydrofolate + 1-(5'-Phosphoribosyl)-5-formamido-4-imidazolecarboxamide (R04560, EC 2.1.2.3). Catalysed by phosphoribosylaminoimidazolecarboxamide formyltransferase / IMP cyclohydrolase: GLAREA_00394.
L-Homocysteine => L-Methionine. S-Methyl-L-methionine + L-Homocysteine <=> 2 L-Methionine (R11063, EC 2.1.1.10). Catalysed by homocysteine S-methyltransferase: GLAREA_00251.
Folate => Tetrahydrofolate. Tetrahydrofolate + 2 NAD+ <=> Folate + 2 NADH + 2 H+ (R00937, EC 1.5.1.3). Catalysed by dihydrofolate reductase: GLAREA_06113.
Folate => Tetrahydrofolate. Tetrahydrofolate + 2 NADP+ <=> Folate + 2 NADPH + 2 H+ (R00940, EC 1.5.1.3). Catalysed by dihydrofolate reductase: GLAREA_06113.
Folate <=> Dihydrofolate. Dihydrofolate + NAD+ <=> Folate + NADH + H+ (R02235, EC 1.5.1.3). Catalysed by dihydrofolate reductase: GLAREA_06113.
Folate <=> Dihydrofolate. Dihydrofolate + NADP+ <=> Folate + NADPH + H+ (R02236, EC 1.5.1.3). Catalysed by dihydrofolate reductase: GLAREA_06113.

[Other genes on the map]
GLAREA_00555: PLP-dependent transferase [K00281; EC 1.4.4.2]
GLAREA_12425: FAD/NAD(P)-binding protein [K00382; EC 1.8.1.4]
GLAREA_02965: Single hybrid motif [K02437]

[Modules complete in this genome]
Methionine degradation (M00035)
C1-unit interconversion, eukaryotes (M00141)
Cysteine biosynthesis, homocysteine + serine => cysteine (M00338)
Glycine cleavage system (M00621)
